Pathway: Glycerophospholipid metabolism - Tannerella forsythia
KEGG pathway tfo00564
Organism: Tannerella forsythia (Prokaryotes > Bacteria > Bacteroidota > Tannerella)
Projected from a reference pathway through KEGG orthologs, so not all of it need apply to this organism.
Class: Metabolism > Lipid metabolism

Phosphatidylethanolamine (PE) biosynthesis, PA => PS => PE (module M00093, complete in this genome):
(1) Phosphatidate => CDP-diacylglycerol. CTP + Phosphatidate <=> Diphosphate + CDP-diacylglycerol (R01799, EC 2.7.7.41). Catalysed by phosphatidate cytidylyltransferase: cdsA (BFO_2505).
(2) CDP-diacylglycerol => Phosphatidylserine. CDP-diacylglycerol + L-Serine <=> CMP + Phosphatidylserine (R01800, EC 2.7.8.8). Catalysed by CDP-diacylglycerol---serine O-phosphatidyltransferase: BFO_1902.
(3) Phosphatidylserine => Phosphatidylethanolamine. Phosphatidylserine <=> Phosphatidylethanolamine + CO2 (R02055, EC 4.1.1.65). Catalysed by phosphatidylserine decarboxylase: psd (BFO_1901).

Further reactions:
1,2-Diacyl-sn-glycerol => Phosphatidate. ATP + 1,2-Diacyl-sn-glycerol <=> ADP + Phosphatidate (R02240, EC 2.7.1.107). Catalysed by diacylglycerol kinase (ATP): BFO_2284.
Phosphatidylcholine => 1-Acyl-sn-glycero-3-phosphocholine. Phosphatidylcholine + H2O <=> 1-Acyl-sn-glycero-3-phosphocholine + Fatty acid (R01315, EC 3.1.1.4). Catalysed by phospholipase A1/A2: BFO_2191.
Phosphatidylcholine => 2-Acyl-sn-glycero-3-phosphocholine. Phosphatidylcholine + H2O <=> 2-Acyl-sn-glycero-3-phosphocholine + Fatty acid (R01316, EC 3.1.1.32). Catalysed by phospholipase A1/A2: BFO_2191.
sn-Glycero-3-phosphocholine => sn-Glycerol 3-phosphate + Choline. sn-Glycero-3-phosphocholine + H2O <=> Choline + sn-Glycerol 3-phosphate (R01030, EC 3.1.4.46). Catalysed by glycerophosphoryl diester phosphodiesterase: BFO_0550, BFO_2690.
sn-Glycerol 3-phosphate <=> Glycerone phosphate. sn-Glycerol 3-phosphate + NAD+ <=> Glycerone phosphate + NADH + H+ (R00842, EC 1.1.1.94). Catalysed by glycerol-3-phosphate dehydrogenase (NAD(P)+): BFO_3357.
1-Acyl-sn-glycerol 3-phosphate => Phosphatidate. Phosphatidate + CoA <=> 1-Acyl-sn-glycerol 3-phosphate + Acyl-CoA (R02241, EC 2.3.1.51). Catalysed by 1-acyl-sn-glycerol-3-phosphate acyltransferase: BFO_0006.
sn-Glycerol 3-phosphate <=> Glycerone phosphate. sn-Glycerol 3-phosphate + NADP+ <=> Glycerone phosphate + NADPH + H+ (R00844, EC 1.1.1.94). Catalysed by glycerol-3-phosphate dehydrogenase (NAD(P)+): BFO_3357.
sn-Glycerol 3-phosphate => CDP-glycerol. CTP + sn-Glycerol 3-phosphate <=> Diphosphate + CDP-glycerol (R00856, EC 2.7.7.39). Catalysed by glycerol-3-phosphate cytidylyltransferase: BFO_3031.
Phosphatidylserine => 2-Acyl-sn-glycero-3-phosphoserine. Phosphatidylserine + H2O <=> 2-Acyl-sn-glycero-3-phosphoserine + Fatty acid (R04034, EC 3.1.1.32). Catalysed by phospholipase A1/A2: BFO_2191.
Phosphatidylethanolamine => 1-Acyl-sn-glycero-3-phosphoethanolamine. Phosphatidylethanolamine + H2O <=> 1-Acyl-sn-glycero-3-phosphoethanolamine + Fatty acid (R02053, EC 3.1.1.4). Catalysed by phospholipase A1/A2: BFO_2191.
sn-Glycero-3-phosphoethanolamine => Ethanolamine + sn-Glycerol 3-phosphate. sn-Glycero-3-phosphoethanolamine + H2O <=> Ethanolamine + sn-Glycerol 3-phosphate (R01470, EC 3.1.4.46). Catalysed by glycerophosphoryl diester phosphodiesterase: BFO_0550, BFO_2690.
Phosphatidylethanolamine => 2-Acyl-sn-glycero-3-phosphoethanolamine. Phosphatidylethanolamine + H2O <=> 2-Acyl-sn-glycero-3-phosphoethanolamine + Fatty acid (R02054, EC 3.1.1.32). Catalysed by phospholipase A1/A2: BFO_2191.
CDP-diacylglycerol + Phosphatidylglycerol => Cardiolipin. Phosphatidylglycerol + CDP-diacylglycerol <=> Cardiolipin + CMP (R02030, EC 2.7.8.41). Catalysed by cardiolipin synthase (CMP-forming): BFO_2939.
Phosphatidylglycerol => Cardiolipin. 2 Phosphatidylglycerol <=> Cardiolipin + Glycerol (R07390, EC 2.7.8.-). Catalysed by cardiolipin synthase A/B: BFO_1832.

Modules complete in this genome:
Phosphatidylethanolamine (PE) biosynthesis, PA => PS => PE (M00093)
